Organism: Notoacmeibacter marinus. Proteins placed by automatic annotation (unreviewed entries).

Sub-pathway: 7,8-dihydroneopterin triphosphate from GTP
Step 1 of 1: GTP cyclohydrolase I (EC 3.5.4.16). Genes: folE (B7H23_08450, A0A231UWF0)
  GTP + H2O = 7,8-dihydroneopterin 3'-triphosphate + formate + H(+) [RHEA:17473]

Pathway: 7,8-dihydroneopterin triphosphate biosynthesis (cofactor biosynthesis) in Notoacmeibacter marinus.
